Purine nucleoside salvage in Schizosaccharomyces octosporus yFS286

Class: Purine metabolism. Proteins placed by automatic annotation (unreviewed entries).

Member: purine-nucleoside phosphorylase (EC 2.4.2.1). Genes: SOCG_04491 (S9Q6I1)
  a purine D-ribonucleoside + phosphate = a purine nucleobase + alpha-D-ribose 1-phosphate [RHEA:19805]
